Peptidoglycan recycling in Moorena producens 3L

Class: Cell wall biogenesis. Proteins placed by automatic annotation (unreviewed entries).

Member: anhydro-N-acetylmuramic acid kinase (EC 2.7.1.170). Genes: anmK (LYNGBM3L_45470, F4XWV7)
  1,6-anhydro-N-acetyl-beta-muramate + ATP + H2O = N-acetyl-D-muramate 6-phosphate + ADP + H(+) [RHEA:24952]
